Dimethylallyl diphosphate biosynthesis in Oceanomicrobium pacificus

Class: Isoprenoid biosynthesis. Proteins placed by automatic annotation (unreviewed entries).

Sub-pathway: dimethylallyl diphosphate from (2E)-4-hydroxy-3-methylbutenyl diphosphate
Step 1 of 1: 4-hydroxy-3-methylbut-2-enyl diphosphate reductase (EC 1.17.7.4). Genes: ispH (GSH16_00815, A0A6B0TQB0)
  dimethylallyl diphosphate + 2 oxidized [2Fe-2S]-[ferredoxin] + H2O = (2E)-4-hydroxy-3-methylbut-2-enyl diphosphate + 2 reduced [2Fe-2S]-[ferredoxin] + 2 H(+) [RHEA:24825]
  isopentenyl diphosphate + 2 oxidized [2Fe-2S]-[ferredoxin] + H2O = (2E)-4-hydroxy-3-methylbut-2-enyl diphosphate + 2 reduced [2Fe-2S]-[ferredoxin] + 2 H(+) [RHEA:24488]
